Organism: Rattus norvegicus (translated from human by orthology)

Regulation collected from pathway and interaction resources:
- Atr acts on [this gene product] [SPIKE; PMID 18077418]
- A0A0G2JSI8 regulates transcription of [this gene product] [HTRIdb; PMID 20610535]
- A6HC66 regulates transcription of [this gene product] [HTRIdb; PMID 19828020]
- Foxp3 regulates transcription of [this gene product] [HTRIdb; PMID 20554955]
- Binding partners, no direction known: Mphosph6 [HPRD, SPIKE; PMID 15231747, 17145710]; Pals2 [HPRD, SPIKE; PMID 15231747]

Target: A6JPF6
Identifier: A6JPF6